Pathway: SNARE interactions in vesicular transport - Littorina saxatilis
KEGG pathway lsax04130
Organism: Littorina saxatilis (Eukaryotes > Animals > other Protostomes > Mollusks)
The steps and any description are KEGG's general ones. This genome's genes are matched to them by orthology.
Only part of this genome's gene assignments is listed here.
Class: Genetic Information Processing > Folding, sorting and degradation

Interactions and regulation (reference wiring, genes placed by orthology)
* Key: -> activation, -| inhibition, => induced expression, =| repressed expression, --- binding, -+- dissociation, ..> indirect effect, -/- lost interaction, ... state change.
* 138982315 [YKT6] -> 138952960 [VTI1]
* 138948563 [SEC22] -> the complex of 138981566 [SEC20] + 138948001 [USE1] + 138981961 [STX18]

Genes
* 138962531: syntaxin 16 [K08489]
* 138952980: syntaxin 5 [K08490]
* 138981961: syntaxin 18 [K08492]
* 138952960: vesicle transport through interaction with t-SNAREs homolog 1B-like [K08493]
* 138976257: Golgi SNAP receptor complex member 1 [K08495]
* 138979628: Golgi SNAP receptor complex member 2 [K08496]
* 138981566: protein transport protein SEC20 [K08497]
* 138948706: syntaxin 6 [K08498]
* 138948001: unconventional SNARE in the endoplasmic reticulum protein 1 [K08507]
* 138975755: synaptosomal-associated protein 29 [K08509]
* 138958055: vesicle-associated membrane protein 7-like [K08515]
* 138982315: synaptobrevin homolog YKT6 [K08516]
* 138948563: vesicle transport protein SEC22 [K08517]
* 138978655: vesicle-associated membrane protein 2 [K13504]
